RNA biosynthesis > RNA polymerase II-dependent transcription > transcription initiation > TFIIf basal transcription factor heterodimer
Glycine max, MapMan bin assignment (PLAZA 5.0)

Identifier: 15.3.3.4
Parent bin: RNA biosynthesis > RNA polymerase II-dependent transcription > transcription initiation
Child terms with annotated genes: RNA biosynthesis > RNA polymerase II-dependent transcription > transcription initiation > TFIIf basal transcription factor heterodimer > subunit alpha (2); RNA biosynthesis > RNA polymerase II-dependent transcription > transcription initiation > TFIIf basal transcription factor heterodimer > subunit beta (3)

RNA biosynthesis > RNA polymerase II-dependent transcription > transcription initiation > TFIIf basal transcription factor heterodimer > subunit alpha (2):
LOC100812247, LOC100813730

RNA biosynthesis > RNA polymerase II-dependent transcription > transcription initiation > TFIIf basal transcription factor heterodimer > subunit beta (3):
LOC100784080, LOC100788473, LOC100790941
